A KEGG organism pathway
Organism: Vibrio japonicus (Prokaryotes > Bacteria > other Gammaproteobacteria > Vibrio)
The steps and any description are KEGG's general ones. This genome's genes are matched to them by orthology.

Reaction sequence 1
1) Acetyl-[acyl-carrier protein] + Malonyl-[acyl-carrier protein] => Acetoacetyl-[acp]. Acetyl-[acyl-carrier protein] + Malonyl-[acyl-carrier protein] <=> Acetoacetyl-[acp] + CO2 + Acyl-carrier protein (R04355, EC 2.3.1.179, 2.3.1.41). Catalysed by 3-oxoacyl-[acyl-carrier-protein] synthase I: fabB (NP165_08860); 3-oxoacyl-[acyl-carrier-protein] synthase II: fabF (NP165_04625).
2) Acetoacetyl-[acp] <=> (3R)-3-Hydroxybutanoyl-[acyl-carrier protein]. (3R)-3-Hydroxybutanoyl-[acyl-carrier protein] + NADP+ <=> Acetoacetyl-[acp] + NADPH + H+ (R04533, EC 1.1.1.100). Catalysed by 3-oxoacyl-[acyl-carrier protein] reductase: fabG (NP165_04615), NP165_14440, NP165_19210.
3) (3R)-3-Hydroxybutanoyl-[acyl-carrier protein] <=> But-2-enoyl-[acyl-carrier protein]. (3R)-3-Hydroxybutanoyl-[acyl-carrier protein] <=> But-2-enoyl-[acyl-carrier protein] + H2O (R04428, EC 4.2.1.59). Catalysed by 3-hydroxyacyl-[acyl-carrier protein] dehydratase / trans-2-decenoyl-[acyl-carrier protein] isomerase: fabA (NP165_06620); 3-hydroxyacyl-[acyl-carrier-protein] dehydratase: fabZ (NP165_03270).
4) But-2-enoyl-[acyl-carrier protein] <=> Butyryl-[acp]. Butyryl-[acp] + NAD+ <=> But-2-enoyl-[acyl-carrier protein] + NADH + H+ (R04429, EC 1.3.1.9). Catalysed by enoyl-[acyl-carrier protein] reductase / trans-2-enoyl-CoA reductase (NAD+): NP165_07980, NP165_13595.
5) Butyryl-[acp] + Malonyl-[acyl-carrier protein] => 3-Oxohexanoyl-[acp]. Butyryl-[acp] + Malonyl-[acyl-carrier protein] <=> 3-Oxohexanoyl-[acp] + CO2 + Acyl-carrier protein (R04952, EC 2.3.1.179, 2.3.1.41). Catalysed by 3-oxoacyl-[acyl-carrier-protein] synthase I: fabB; 3-oxoacyl-[acyl-carrier-protein] synthase II: fabF.
6) 3-Oxohexanoyl-[acp] <=> (3R)-3-Hydroxyhexanoyl-[acyl-carrier protein]. (3R)-3-Hydroxyhexanoyl-[acyl-carrier protein] + NADP+ <=> 3-Oxohexanoyl-[acp] + NADPH + H+ (R04953, EC 1.1.1.100). Catalysed by 3-oxoacyl-[acyl-carrier protein] reductase: fabG, NP165_14440, NP165_19210.
7) (3R)-3-Hydroxyhexanoyl-[acyl-carrier protein] <=> trans-Hex-2-enoyl-[acp]. (3R)-3-Hydroxyhexanoyl-[acyl-carrier protein] <=> trans-Hex-2-enoyl-[acp] + H2O (R04954, EC 4.2.1.59). Catalysed by 3-hydroxyacyl-[acyl-carrier protein] dehydratase / trans-2-decenoyl-[acyl-carrier protein] isomerase: fabA; 3-hydroxyacyl-[acyl-carrier-protein] dehydratase: fabZ.
8) trans-Hex-2-enoyl-[acp] <=> Hexanoyl-[acp]. Hexanoyl-[acp] + NAD+ <=> trans-Hex-2-enoyl-[acp] + NADH + H+ (R04955, EC 1.3.1.9). Catalysed by enoyl-[acyl-carrier protein] reductase / trans-2-enoyl-CoA reductase (NAD+): NP165_07980, NP165_13595.
9) Hexanoyl-[acp] + Malonyl-[acyl-carrier protein] => 3-Oxooctanoyl-[acp]. Hexanoyl-[acp] + Malonyl-[acyl-carrier protein] <=> 3-Oxooctanoyl-[acp] + CO2 + Acyl-carrier protein (R04957, EC 2.3.1.179, 2.3.1.41). Catalysed by 3-oxoacyl-[acyl-carrier-protein] synthase I: fabB; 3-oxoacyl-[acyl-carrier-protein] synthase II: fabF.
10) 3-Oxooctanoyl-[acp] <=> (3R)-3-Hydroxyoctanoyl-[acyl-carrier protein]. (3R)-3-Hydroxyoctanoyl-[acyl-carrier protein] + NADP+ <=> 3-Oxooctanoyl-[acp] + NADPH + H+ (R04536, EC 1.1.1.100). Catalysed by 3-oxoacyl-[acyl-carrier protein] reductase: fabG, NP165_14440, NP165_19210.
11) (3R)-3-Hydroxyoctanoyl-[acyl-carrier protein] <=> trans-Oct-2-enoyl-[acp]. (3R)-3-Hydroxyoctanoyl-[acyl-carrier protein] <=> trans-Oct-2-enoyl-[acp] + H2O (R04537, EC 4.2.1.59). Catalysed by 3-hydroxyacyl-[acyl-carrier protein] dehydratase / trans-2-decenoyl-[acyl-carrier protein] isomerase: fabA; 3-hydroxyacyl-[acyl-carrier-protein] dehydratase: fabZ.
12) trans-Oct-2-enoyl-[acp] <=> Octanoyl-[acp]. Octanoyl-[acp] + NAD+ <=> trans-Oct-2-enoyl-[acp] + NADH + H+ (R04958, EC 1.3.1.9). Catalysed by enoyl-[acyl-carrier protein] reductase / trans-2-enoyl-CoA reductase (NAD+): NP165_07980, NP165_13595.
13) Octanoyl-[acp] + Malonyl-[acyl-carrier protein] => 3-Oxodecanoyl-[acp]. Octanoyl-[acp] + Malonyl-[acyl-carrier protein] <=> 3-Oxodecanoyl-[acp] + CO2 + Acyl-carrier protein (R04960, EC 2.3.1.179, 2.3.1.41). Catalysed by 3-oxoacyl-[acyl-carrier-protein] synthase I: fabB; 3-oxoacyl-[acyl-carrier-protein] synthase II: fabF.
14) 3-Oxodecanoyl-[acp] <=> (3R)-3-Hydroxydecanoyl-[acyl-carrier protein]. (3R)-3-Hydroxydecanoyl-[acyl-carrier protein] + NADP+ <=> 3-Oxodecanoyl-[acp] + NADPH (R04534, EC 1.1.1.100). Catalysed by 3-oxoacyl-[acyl-carrier protein] reductase: fabG, NP165_14440, NP165_19210.
15) (3R)-3-Hydroxydecanoyl-[acyl-carrier protein] <=> trans-Dec-2-enoyl-[acp]. (3R)-3-Hydroxydecanoyl-[acyl-carrier protein] <=> trans-Dec-2-enoyl-[acp] + H2O (R04535, EC 4.2.1.59). Catalysed by 3-hydroxyacyl-[acyl-carrier protein] dehydratase / trans-2-decenoyl-[acyl-carrier protein] isomerase: fabA; 3-hydroxyacyl-[acyl-carrier-protein] dehydratase: fabZ.
16) trans-Dec-2-enoyl-[acp] <=> Decanoyl-[acp]. Decanoyl-[acp] + NAD+ <=> trans-Dec-2-enoyl-[acp] + NADH + H+ (R04961, EC 1.3.1.9). Catalysed by enoyl-[acyl-carrier protein] reductase / trans-2-enoyl-CoA reductase (NAD+): NP165_07980, NP165_13595.
17) Decanoyl-[acp] + Malonyl-[acyl-carrier protein] => 3-Oxododecanoyl-[acp]. Decanoyl-[acp] + Malonyl-[acyl-carrier protein] <=> 3-Oxododecanoyl-[acp] + CO2 + Acyl-carrier protein (R04963, EC 2.3.1.179, 2.3.1.41). Catalysed by 3-oxoacyl-[acyl-carrier-protein] synthase I: fabB; 3-oxoacyl-[acyl-carrier-protein] synthase II: fabF.
18) 3-Oxododecanoyl-[acp] <=> (3R)-3-Hydroxydodecanoyl-[acyl-carrier protein]. (3R)-3-Hydroxydodecanoyl-[acyl-carrier protein] + NADP+ <=> 3-Oxododecanoyl-[acp] + NADPH + H+ (R04964, EC 1.1.1.100). Catalysed by 3-oxoacyl-[acyl-carrier protein] reductase: fabG, NP165_14440, NP165_19210.
19) (3R)-3-Hydroxydodecanoyl-[acyl-carrier protein] <=> trans-Dodec-2-enoyl-[acp]. (3R)-3-Hydroxydodecanoyl-[acyl-carrier protein] <=> trans-Dodec-2-enoyl-[acp] + H2O (R04965, EC 4.2.1.59). Catalysed by 3-hydroxyacyl-[acyl-carrier protein] dehydratase / trans-2-decenoyl-[acyl-carrier protein] isomerase: fabA; 3-hydroxyacyl-[acyl-carrier-protein] dehydratase: fabZ.
20) trans-Dodec-2-enoyl-[acp] <=> Dodecanoyl-[acyl-carrier protein]. Dodecanoyl-[acyl-carrier protein] + NAD+ <=> trans-Dodec-2-enoyl-[acp] + NADH + H+ (R04724, EC 1.3.1.9). Catalysed by enoyl-[acyl-carrier protein] reductase / trans-2-enoyl-CoA reductase (NAD+): NP165_07980, NP165_13595.
21) Dodecanoyl-[acyl-carrier protein] + Malonyl-[acyl-carrier protein] => 3-Oxotetradecanoyl-[acp]. Dodecanoyl-[acyl-carrier protein] + Malonyl-[acyl-carrier protein] <=> 3-Oxotetradecanoyl-[acp] + CO2 + Acyl-carrier protein (R04726, EC 2.3.1.179, 2.3.1.41). Catalysed by 3-oxoacyl-[acyl-carrier-protein] synthase I: fabB; 3-oxoacyl-[acyl-carrier-protein] synthase II: fabF.
22) 3-Oxotetradecanoyl-[acp] <=> (3R)-3-Hydroxytetradecanoyl-[acyl-carrier protein]. (3R)-3-Hydroxytetradecanoyl-[acyl-carrier protein] + NADP+ <=> 3-Oxotetradecanoyl-[acp] + NADPH + H+ (R04566, EC 1.1.1.100). Catalysed by 3-oxoacyl-[acyl-carrier protein] reductase: fabG, NP165_14440, NP165_19210.
23) (3R)-3-Hydroxytetradecanoyl-[acyl-carrier protein] <=> trans-Tetradec-2-enoyl-[acp]. (3R)-3-Hydroxytetradecanoyl-[acyl-carrier protein] <=> trans-Tetradec-2-enoyl-[acp] + H2O (R04568, EC 4.2.1.59). Catalysed by 3-hydroxyacyl-[acyl-carrier protein] dehydratase / trans-2-decenoyl-[acyl-carrier protein] isomerase: fabA; 3-hydroxyacyl-[acyl-carrier-protein] dehydratase: fabZ.
24) trans-Tetradec-2-enoyl-[acp] <=> Tetradecanoyl-[acp]. Tetradecanoyl-[acp] + NAD+ <=> trans-Tetradec-2-enoyl-[acp] + NADH + H+ (R04966, EC 1.3.1.9). Catalysed by enoyl-[acyl-carrier protein] reductase / trans-2-enoyl-CoA reductase (NAD+): NP165_07980, NP165_13595.
25) Tetradecanoyl-[acp] + Malonyl-[acyl-carrier protein] => 3-Oxohexadecanoyl-[acp]. Tetradecanoyl-[acp] + Malonyl-[acyl-carrier protein] <=> 3-Oxohexadecanoyl-[acp] + CO2 + Acyl-carrier protein (R04968, EC 2.3.1.179, 2.3.1.41). Catalysed by 3-oxoacyl-[acyl-carrier-protein] synthase I: fabB; 3-oxoacyl-[acyl-carrier-protein] synthase II: fabF.
26) 3-Oxohexadecanoyl-[acp] <=> (3R)-3-Hydroxypalmitoyl-[acyl-carrier protein]. (3R)-3-Hydroxypalmitoyl-[acyl-carrier protein] + NADP+ <=> 3-Oxohexadecanoyl-[acp] + NADPH + H+ (R04543, EC 1.1.1.100). Catalysed by 3-oxoacyl-[acyl-carrier protein] reductase: fabG, NP165_14440, NP165_19210.
27) (3R)-3-Hydroxypalmitoyl-[acyl-carrier protein] <=> trans-Hexadec-2-enoyl-[acp]. (3R)-3-Hydroxypalmitoyl-[acyl-carrier protein] <=> trans-Hexadec-2-enoyl-[acp] + H2O (R04544, EC 4.2.1.59). Catalysed by 3-hydroxyacyl-[acyl-carrier protein] dehydratase / trans-2-decenoyl-[acyl-carrier protein] isomerase: fabA; 3-hydroxyacyl-[acyl-carrier-protein] dehydratase: fabZ.
28) trans-Hexadec-2-enoyl-[acp] <=> Hexadecanoyl-[acp]. Hexadecanoyl-[acp] + NAD+ <=> trans-Hexadec-2-enoyl-[acp] + NADH + H+ (R04969, EC 1.3.1.9). Catalysed by enoyl-[acyl-carrier protein] reductase / trans-2-enoyl-CoA reductase (NAD+): NP165_07980, NP165_13595.

Reaction sequence 2 (genes listed for only part of it)
1) Acetyl-CoA <=> Malonyl-CoA. ATP + Acetyl-CoA + HCO3- <=> ADP + Orthophosphate + Malonyl-CoA (R00742, EC 6.4.1.2). Catalysed by acetyl-CoA carboxylase, biotin carboxylase subunit: accC (NP165_12250); acetyl-CoA carboxylase carboxyl transferase subunit alpha: accA (NP165_03295); acetyl-CoA carboxylase carboxyl transferase subunit beta: accD (NP165_04695), accD (NP165_08835); acetyl-CoA carboxylase biotin carboxyl carrier protein: accB (NP165_12245).
2) Malonyl-CoA => Malonyl-[acyl-carrier protein]. Malonyl-CoA + Acyl-carrier protein <=> CoA + Malonyl-[acyl-carrier protein] (R01626, EC 2.3.1.39). Catalysed by [acyl-carrier-protein] S-malonyltransferase: fabD (NP165_04610).
3) From the substrate of step 1: Acetyl-CoA => Acetyl-[acyl-carrier protein]. Reaction R01624. No gene is listed for this step.
4) Acetyl-[acyl-carrier protein] + Malonyl-[acyl-carrier protein] => Acetoacetyl-[acp]. Reaction R04355 (fabB, fabF), as in step 1 of reaction sequence 1.
Alternative to steps 3-4: Acetyl-CoA + Malonyl-[acyl-carrier protein] => Acetoacetyl-[acp]. Acetyl-CoA + Malonyl-[acyl-carrier protein] <=> Acetoacetyl-[acp] + CoA + CO2 (R10707, EC 2.3.1.180). Catalysed by 3-oxoacyl-[acyl-carrier-protein] synthase III: NP165_04605, NP165_19300.

Further reactions
Hexadecanoic acid => Palmitoyl-CoA. ATP + Hexadecanoic acid + CoA <=> AMP + Palmitoyl-CoA + Diphosphate (R01280, EC 6.2.1.3). Catalysed by long-chain-fatty-acid---CoA ligase: NP165_02250, fadD (NP165_04560), NP165_14610, NP165_14975.
Acyl-[acyl-carrier protein] + Malonyl-[acyl-carrier protein] => 3-Oxoacyl-[acyl-carrier protein]. Acyl-[acyl-carrier protein] + Malonyl-[acyl-carrier protein] <=> 3-Oxoacyl-[acyl-carrier protein] + CO2 + Acyl-carrier protein (R02768, EC 2.3.1.179, 2.3.1.41). Catalysed by 3-oxoacyl-[acyl-carrier-protein] synthase I: fabB; 3-oxoacyl-[acyl-carrier-protein] synthase II: fabF.
3-Oxoacyl-[acyl-carrier protein] <=> (3R)-3-Hydroxyacyl-[acyl-carrier protein]. (3R)-3-Hydroxyacyl-[acyl-carrier protein] + NADP+ <=> 3-Oxoacyl-[acyl-carrier protein] + NADPH + H+ (R02767, EC 1.1.1.100). Catalysed by 3-oxoacyl-[acyl-carrier protein] reductase: fabG, NP165_14440, NP165_19210.
(3R)-3-Hydroxyacyl-[acyl-carrier protein] <=> trans-2,3-Dehydroacyl-[acyl-carrier protein]. (3R)-3-Hydroxyacyl-[acyl-carrier protein] <=> trans-2,3-Dehydroacyl-[acyl-carrier protein] + H2O (R10208, EC 4.2.1.59). Catalysed by 3-hydroxyacyl-[acyl-carrier protein] dehydratase / trans-2-decenoyl-[acyl-carrier protein] isomerase: fabA; 3-hydroxyacyl-[acyl-carrier-protein] dehydratase: fabZ.
trans-2,3-Dehydroacyl-[acyl-carrier protein] <=> Acyl-[acyl-carrier protein]. Acyl-[acyl-carrier protein] + NAD+ <=> trans-2,3-Dehydroacyl-[acyl-carrier protein] + NADH + H+ (R01403, EC 1.3.1.9). Catalysed by enoyl-[acyl-carrier protein] reductase / trans-2-enoyl-CoA reductase (NAD+): NP165_07980, NP165_13595.
Hexadecanoyl-[acp] + Malonyl-[acyl-carrier protein] => 3-Oxostearoyl-[acp]. Hexadecanoyl-[acp] + Malonyl-[acyl-carrier protein] <=> 3-Oxostearoyl-[acp] + Acyl-carrier protein + CO2 (R07762, EC 2.3.1.179, 2.3.1.41). Catalysed by 3-oxoacyl-[acyl-carrier-protein] synthase I: fabB; 3-oxoacyl-[acyl-carrier-protein] synthase II: fabF.
3-Oxostearoyl-[acp] <=> (3R)-3-Hydroxyoctadecanoyl-[acyl-carrier protein]. 3-Oxostearoyl-[acp] + NADPH + H+ <=> (3R)-3-Hydroxyoctadecanoyl-[acyl-carrier protein] + NADP+ (R07763, EC 1.1.1.100). Catalysed by 3-oxoacyl-[acyl-carrier protein] reductase: fabG, NP165_14440, NP165_19210.
(3R)-3-Hydroxyoctadecanoyl-[acyl-carrier protein] <=> (2E)-Octadecenoyl-[acp]. (3R)-3-Hydroxyoctadecanoyl-[acyl-carrier protein] <=> (2E)-Octadecenoyl-[acp] + H2O (R07764, EC 2.3.1.-, 4.2.1.-). Catalysed by 3-hydroxyacyl-[acyl-carrier-protein] dehydratase: fabZ.
trans-Dec-2-enoyl-[acp] <=> cis-Dec-3-enoyl-[acp] (R07639, EC 5.3.3.14). Catalysed by 3-hydroxyacyl-[acyl-carrier protein] dehydratase / trans-2-decenoyl-[acyl-carrier protein] isomerase: fabA.
Long-chain fatty acid => Long-chain acyl-CoA. ATP + Long-chain fatty acid + CoA <=> AMP + Diphosphate + Long-chain acyl-CoA (R00390, EC 6.2.1.3). Catalysed by long-chain-fatty-acid---CoA ligase: NP165_02250, fadD, NP165_14610, NP165_14975.

Other genes on the map
acpP (NP165_04620): acyl carrier protein [K02078]

This pathway is Fatty acid biosynthesis - Vibrio japonicus.
KEGG pathway vjp00061
Class: Metabolism > Lipid metabolism

Modules complete in this genome
beta-Oxidation, acyl-CoA synthesis (M00086)
Fatty acid biosynthesis, initiation (M00082)
Fatty acid biosynthesis, elongation (M00083)
